One subsystem of AGORA2 Christensenella massiliensis Marseille P2438, a genome-scale metabolic model of Christensenella massiliensis Marseille P2438, version 2.01: 13 reactions and 18 genes.

- 4-Hydroxybutanoate + NAD+ <-> H+ + NADH + Succinic semialdehyde in the cytosol. 4-Hydroxybutanoate:NAD+ oxidoreductase (EC 1.1.1.61), encoded by BN6468_RS01100. MetaNetX MNXR5495.
- (R)-Acetoin + CoA + NAD+ <-> Acetaldehyde + Acetyl-CoA + H+ + NADH in the cytosol. acetoin dehydrogenase complex (EC 2.3.1.190), encoded by (BN6468_RS07565 or BN6468_RS02050) and BN6468_RS07570 and (BN6468_RS07010 or BN6468_RS07575 or BN6468_RS02055 or BN6468_RS08955 or BN6468_RS05730) and (BN6468_RS05730 or BN6468_RS07015 or BN6468_RS07575 or BN6468_RS02060). MetaNetX MNXR9077.
- Acetoacetyl-CoA + Acetate <-> Acetoacetate + Acetyl-CoA in the cytosol. Acetyl-CoA:acetoacetyl-CoA transferase, reversible (EC 2.8.3.8), encoded by unknown gene and (BN6468_RS01685 or BN6468_RS06035). MetaNetX MNXR340.
- Acetoacetate + Butanoyl-CoA <-> Acetoacetyl-CoA + Butyrate in the cytosol. butyrate---acetoacetate CoA-transferase (EC 2.8.3.9), encoded by BN6468_RS01320. MetaNetX MNXR8348.
- Acetoacetyl-CoA + H+ + NADPH -> (S)-3-hydroxybutanoyl-CoA(4-) + NADP+ in the cytosol. acetoacetyl-CoA reductase reversible, encoded by BN6468_RS01340.
- (S)-3-hydroxybutanoyl-CoA(4-) <-> (R)-3-hydroxybutanoyl-CoA(4-) in the cytosol. (S)-3-Hydroxybutanoyl-coa[c] 3-epimerase (EC 5.1.2.3), no gene assigned. MetaNetX MNXR6494.
- 4-Hydroxybutanoate + Acetyl-CoA <-> 4-Hydroxybutyryl-CoA + Acetate in the cytosol. acetyl-CoA: 4-hydroxybutanoate CoA transferase (EC 2.8.3.-), encoded by BN6468_RS01105. MetaNetX MNXR16028.
- 4-Hydroxybutyryl-CoA <-> 3-Butenoyl-CoA + H2O in the cytosol. 3-hydroxybutyryl-CoA dehydratase (EC 4.2.1.55), encoded by BN6468_RS01120. MetaNetX MNXR9004.
- 3-Butenoyl-CoA <-> crotonoyl-CoA(4-) in the cytosol. Vinylacetyl-CoA delta3-delta2-isomerase (EC 5.3.3.3), encoded by BN6468_RS01120. MetaNetX MNXR6253.
- crotonoyl-CoA(4-) + H+ + NADH -> Butanoyl-CoA + NAD+ in the cytosol. acyl-CoA dehydrogenase (butanoyl-CoA), encoded by BN6468_RS01075.
- Acetate + Butanoyl-CoA -> Acetyl-CoA + Butyrate in the cytosol. Butyryl-CoA:acetate CoA-transferase (EC 2.8.3.8), no gene assigned.
- crotonoyl-CoA(4-) + Oxidized ferredoxin + 2 H+ + 2 NADH <-> Butanoyl-CoA + Reduced ferredoxin + 2 NAD+ in the cytosol. Conversion of crotonoyl-CoA to butyryl-CoA by Bcd-Etf complex, no gene assigned.
- Reduced ferredoxin [cytosol] + NAD+ [cytosol] <-> Oxidized ferredoxin [cytosol] + H+ [extracellular space] + NADH [cytosol]. Ferredoxin:NAD oxidoreductase, generating a proton motive force (EC 1.18.1.3), no gene assigned.

Subsystem: Butanoate metabolism